Pathway: Quorum sensing - Ruminococcus gauvreauii
KEGG pathway rgv02024
Organism: Ruminococcus gauvreauii (Prokaryotes > Bacteria > Clostridia > Ruminococcus)
Projected from a reference pathway through KEGG orthologs, so not all of it need apply to this organism.
Class: Cellular Processes > Cellular community - prokaryotes

Interactions and regulation (reference wiring, genes placed by orthology)
  NQ502_02945 [luxS] is linked to R-THMF (relation type not given).
  NQ502_08410 [nisK] activates NQ502_08415 [nisR]/NQ502_11850 [nisR] by phosphorylation.
  NQ502_08415 [nisR]/NQ502_11850 [nisR] induces expression of NQ502_08410 [nisK], NQ502_08415 [nisR]/NQ502_11850 [nisR], NQ502_08430 [nisF], NQ502_08425 [nisE] and NQ502_08420 [nisG].

Genes
  NQ502_02945: S-ribosylhomocysteine lyase [K07173; EC 4.4.1.21]
  trpE (NQ502_16100): anthranilate synthase component I [K01657; EC 4.1.3.27]
  NQ502_16105: aminodeoxychorismate/anthranilate synthase component II [K01658; EC 4.1.3.27]
  NQ502_17725: 3-deoxy-7-phosphoheptulonate synthase [K01626; EC 2.5.1.54]
  NQ502_09340: response regulator transcription factor [K07667]
  NQ502_05555: extracellular solute-binding protein [K02055]
  NQ502_05535: ABC transporter ATP-binding protein [K02052]
  NQ502_13860: ABC transporter substrate-binding protein [K01999]
  NQ502_03115: branched-chain amino acid ABC transporter permease [K01997]
  NQ502_07205: branched-chain amino acid ABC transporter permease [K01997]
  NQ502_13850: branched-chain amino acid ABC transporter permease [K01997]
  NQ502_03110: branched-chain amino acid ABC transporter permease [K01998]
  NQ502_07200: branched-chain amino acid ABC transporter permease [K01998]
  NQ502_13855: branched-chain amino acid ABC transporter permease [K01998]
  NQ502_03105: ABC transporter ATP-binding protein [K01995]
  NQ502_07195: ABC transporter ATP-binding protein [K01995]
  NQ502_13865: ABC transporter ATP-binding protein [K01995]
  NQ502_03100: ABC transporter ATP-binding protein [K01996]
  NQ502_07190: ABC transporter ATP-binding protein [K01996]
  NQ502_13870: ABC transporter ATP-binding protein [K01996]
  ribD (NQ502_03500): bifunctional diaminohydroxyphosphoribosylaminopyrimidine deaminase/5-amino-6-(5-phosphoribosylamino)uracil reductase RibD [K11752; EC 3.5.4.26, 1.1.1.193]
  NQ502_13370: DMT family transporter [K09936]
  NQ502_12845: ATP-binding cassette domain-containing protein [K10823]
  NQ502_00310: nickel ABC transporter substrate-binding protein [K02035]
  NQ502_12835: ABC transporter substrate-binding protein [K02035]
  NQ502_14275: ABC transporter substrate-binding protein [K02035]
  NQ502_14850: ABC transporter substrate-binding protein [K02035]
  NQ502_00330: ABC transporter permease [K02033]
  NQ502_07150: ABC transporter permease [K02033]
  NQ502_08480: ABC transporter permease [K02033]
  NQ502_12665: ABC transporter permease [K02033]
  NQ502_12825: ABC transporter permease [K02033]
  NQ502_14265: ABC transporter permease [K02033]
  NQ502_14855: ABC transporter permease [K02033]
  NQ502_15830: ABC transporter permease [K02033]
  NQ502_00325: ABC transporter permease subunit [K02034]
  NQ502_07145: ABC transporter permease [K02034]
  NQ502_08475: ABC transporter permease [K02034]
  NQ502_12670: ABC transporter permease [K02034]
  NQ502_12830: ABC transporter permease [K02034]
  NQ502_14270: ABC transporter permease [K02034]
  NQ502_14860: ABC transporter permease [K02034]
  NQ502_15835: ABC transporter permease [K02034]
  NQ502_00320: ABC transporter ATP-binding protein [K02031]
  NQ502_07140: ABC transporter ATP-binding protein [K02031]
  NQ502_08470: ABC transporter ATP-binding protein [K02031]
  NQ502_12675: ABC transporter ATP-binding protein [K02031]
  NQ502_12840: ABC transporter ATP-binding protein [K02031]
  NQ502_14280: ABC transporter ATP-binding protein [K02031]
  NQ502_14865: ABC transporter ATP-binding protein [K02031]
  NQ502_15845: ABC transporter ATP-binding protein [K02031]
  NQ502_00315: ABC transporter ATP-binding protein [K02032]
  NQ502_07135: ABC transporter ATP-binding protein [K02032]
  NQ502_08465: ATP-binding cassette domain-containing protein [K02032]
  NQ502_12680: ATP-binding cassette domain-containing protein [K02032]
  NQ502_14285: ATP-binding cassette domain-containing protein [K02032]
  NQ502_15850: ABC transporter ATP-binding protein [K02032]
  secG (NQ502_17875): preprotein translocase subunit SecG [K03075]
  secY (NQ502_04130): preprotein translocase subunit SecY [K03076]
  yajC (NQ502_18045): preprotein translocase subunit YajC [K03210]
  secA (NQ502_06205): preprotein translocase subunit SecA [K03070; EC 7.4.2.8]
  ftsY (NQ502_01660): signal recognition particle-docking protein FtsY [K03110]
  ffh (NQ502_01625): signal recognition particle protein [K03106; EC 3.6.5.4]
  spo0A (NQ502_02050): sporulation transcription factor Spo0A [K07699]
  NQ502_08410: HAMP domain-containing histidine kinase [K20487; EC 2.7.13.3]
  NQ502_08415: response regulator transcription factor [K20488]
  NQ502_11850: response regulator transcription factor [K20488]
  NQ502_08430: lantibiotic protection ABC transporter ATP-binding protein [K20490]
  NQ502_08425: lantibiotic immunity ABC transporter MutE/EpiE family permease subunit [K20491]
  NQ502_08420: lantibiotic immunity ABC transporter MutG family permease subunit [K20492]
